Organism: Xenopus tropicalis

Inferred computationally, by protein orthology, from the curated human pathway; names of forms and residue numbers follow that pathway's proteins.

Steps, following the curated links (steps without a link are placed after those that make their inputs):

(1) cAMP binds PKA tetramer
Reaction: 4 cAMP + PKA tetramer → PKA tetramer:4xcAMP
Takes place in: cytosol
Where:
  cAMP = 3',5'-cyclic AMP(1-)
  PKA tetramer = complex of 2 PRKACA, 2 PKA regulatory subunit
  PKA regulatory subunit = any of prkar1a, prkar1b, PRKAR2A, prkar2b
  PKA tetramer:4xcAMP = complex of 4 cAMP, PKA tetramer
PMID: 16407073
Follows, from another pathway: Adenylate cyclase produces cAMP
Followed by: step 2

(2) cAMP induces dissociation of inactive PKA tetramers
Reaction: PKA tetramer:4xcAMP → 2 PRKACA + cAMP:PKA regulatory subunit
Takes place in: cytosol
Catalysed by: PKA tetramer:4xcAMP, cAMP binding (active unit: PKA regulatory subunit)
Where:
  cAMP:PKA regulatory subunit = complex of 4 cAMP, 2 PKA regulatory subunit
PMID: 16407073
Leads on, in another pathway, to: Phosphorylation of Aquaporin-2 by Protein Kinase A (PKA)

(3) PKA phosphorylates DARPP-32 on Thr34
Reaction: DARPP-32 (and/or phosphorylated) + ATP → ADP + phospho-ppp1r1b {O-phospho-L-threonine at 34}
Takes place in: cytosol
Catalysed by: PRKACA, cAMP-dependent protein kinase activity (EC 2.7.11.11)
Where:
  DARPP-32 (and/or phosphorylated) = any of ppp1r1b, phospho-ppp1r1b {O-phospho-L-serine at 102}
PMID: 6501302, 6296685
Followed by: step 4

(4) DARPP-32 phosphorylated on T34 binds to PP1, inhibiting its function
Reaction: phospho-ppp1r1b {O-phospho-L-threonine at 34} + PPP1CA (ppp1cc) → Phosphorylated (T34) DARPP-32:PP1A
Takes place in: cytosol
Catalysed by: Phosphorylated (T34) DARPP-32:PP1A, protein phosphatase regulator activity (active unit: phospho-ppp1r1b {O-phospho-L-threonine at 34})
Where:
  Phosphorylated (T34) DARPP-32:PP1A = complex of PP1A(Fe and Mn cofactors), phospho-ppp1r1b {O-phospho-L-threonine at 34}
  PP1A(Fe and Mn cofactors) = complex of Mn2+, Fe2+, PPP1CA (ppp1cc)
PMID: 6087160

(5) CDK5 phosphorylates DARPP-32 on Thr75
Reaction: DARPP-32 (and/or phosphorylated) → phospho-ppp1r1b {O-phospho-L-threonine at 75}
Takes place in: cytosol
Catalysed by: CDK5, cyclin-dependent protein serine/threonine kinase activity (EC 2.7.11.22)
PMID: 10604473
Followed by: step 8

(6) PKA phosphorylates PDE4B
Reaction: ATP + PDE4B-3 → ADP + p-S54-PDE4B-3 (pde4b)
Takes place in: cytosol
Catalysed by: PRKACA, cAMP-dependent protein kinase activity (EC 2.7.11.11)
Inhibitors (-): phospho-ppp1r1b {O-phospho-L-threonine at 75}
Where:
  p-S54-PDE4B-3 (pde4b): with O-phospho-L-serine at 54
PMID: 8663227, 9099992
Followed by: step 7

(7) cAMP hydrolysis by PDE4B
Reaction: cAMP + H2O → AMP
Takes place in: cytosol
Catalysed by: p-S54-PDE4B-3 (pde4b), 3',5'-cyclic-AMP phosphodiesterase activity (EC 3.1.4.53)
PMID: 9371714
Follows, from another pathway: Adenylate cyclase produces cAMP; Adenylate cyclase converts ATP into cyclic AMP

(8) DARPP-32 phosphorylated on Thr75 binds to PKA, inhibiting its function
Reaction: PRKACA + phospho-ppp1r1b {O-phospho-L-threonine at 75} → p-T75-DARPP32s:PRKACA
Takes place in: cytosol
Catalysed by: phospho-ppp1r1b {O-phospho-L-threonine at 75}, cAMP-dependent protein kinase inhibitor activity
Where:
  p-T75-DARPP32s:PRKACA = complex of PRKACA, phospho-ppp1r1b {O-phospho-L-threonine at 75}
PMID: 10604473

(9) PDE4A,C,D hydrolyse cAMP
Reaction: cAMP + H2O → AMP
Takes place in: cytosol
Catalysed by: PDE4A,C,D, 3',5'-cyclic-AMP phosphodiesterase activity (EC 3.1.4.53)
Where:
  PDE4A,C,D = any of PDE4A, PDE4C, PDE4D
PMID: 9371714
Follows, from another pathway: Adenylate cyclase produces cAMP; Adenylate cyclase converts ATP into cyclic AMP

Genes (12): cdk5, pde4a, pde4b, pde4c, pde4d, ppp1cc, ppp1r1b, prkaca, prkar1a, prkar1b, prkar2a, prkar2b

Pathway: DARPP-32 events
Reactome R-XTR-180024

Part of: Opioid Signalling

PMID: 2908293, 14744247